One subsystem of EMBL GEMs Brevibacterium mcbrellneri ATCC 49030, a genome-scale metabolic model of Brevibacterium mcbrellneri ATCC 49030: 3 reactions and 5 genes.
The model file names no subsystems; reactions are grouped by the subsystem or pathway that their identifiers have in BiGG, VMH, KEGG or MetaCyc, so a group may be only a fragment of its pathway.

reaction | equation | compartment | EC | gene rule | PMID
Pyruvate carboxylase | ATP + Bicarbonate + Pyruvate → ADP + H+ + Oxaloacetate + Phosphate | cytosol | 6.4.1.1 | WP_005881896.1 or WP_005882415.1 or WP_005884767.1 | -
Pyruvate dehydrogenase (dihydrolipoamide dehydrogenase) reversible | Nicotinamide adenine dinucleotide + Dihydrolipoamide → H+ + Nicotinamide adenine dinucleotide - reduced + Lipoamide | cytosol | 1.8.1.4 | WP_005882957.1 or WP_005884813.1 | -
Oxoglutarate dehydrogenase (lipoamide) | 2-Oxoglutarate + H+ + Lipoamide ⇌ CO2 + S Succinyldihydrolipoamide | cytosol | 1.2.4.2 | - | -

Genes: WP_005881896.1, WP_005882415.1, WP_005884767.1, WP_005882957.1, WP_005884813.1

Subsystem: TCA cycle